Menaquinone biosynthesis in Mycobacterium bourgelatii

Class: Quinol/quinone metabolism. Proteins placed by automatic annotation (unreviewed entries).

Sub-pathway: menaquinol from 1,4-dihydroxy-2-naphthoate
Step 1 of 2: 1,4-dihydroxy-2-naphthoate polyprenyltransferase (EC 2.5.1.74). Genes: menA (MBOU_04250, A0A7I9YIT8)
  an all-trans-polyprenyl diphosphate + 1,4-dihydroxy-2-naphthoate + H(+) = a 2-demethylmenaquinol + CO2 + diphosphate [RHEA:26478]
Step 2 of 2: demethylmenaquinone methyltransferase (EC 2.1.1.163). Genes: menG (MBOU_04490, A0A7I9YIB3)
  a 2-demethylmenaquinol + S-adenosyl-L-methionine = a menaquinol + S-adenosyl-L-homocysteine + H(+) [RHEA:42640]

Not placed at a step:
Member: o-succinylbenzoate synthase (EC 4.2.1.113). Genes: menC (MBOU_04430, A0A7I9YI99)
  (1R,6R)-6-hydroxy-2-succinyl-cyclohexa-2,4-diene-1-carboxylate = 2-succinylbenzoate + H2O [RHEA:10196]
Member: 2-succinyl-5-enolpyruvyl-6-hydroxy-3-cyclohexene-1-carboxylic-acid synthase (EC 2.2.1.9). Genes: menD (MBOU_04450, A0A7I9YIV8)
  isochorismate + 2-oxoglutarate + H(+) = 5-enolpyruvoyl-6-hydroxy-2-succinyl-cyclohex-3-ene-1-carboxylate + CO2 [RHEA:25593]
Member: 1,4-dihydroxy-2-naphthoyl-CoA synthase (EC 4.1.3.36). Genes: menB (MBOU_04380, A0A7I9YI90)
  2-succinylbenzoyl-CoA + H(+) = 1,4-dihydroxy-2-naphthoyl-CoA + H2O [RHEA:26562]
Other members. Genes: MBOU_03560 (A0A7I9YI34)
